L-cysteine biosynthesis in Sphingomonas alpina

Class: Amino-acid biosynthesis. Proteins placed by automatic annotation (unreviewed entries).

Sub-pathway: L-cysteine from L-serine
Step 2 of 2: cysteine synthase (EC 2.5.1.47). Genes: cysK (H3Z74_09595, A0A7H0LNW0)
  O-acetyl-L-serine + hydrogen sulfide = L-cysteine + acetate [RHEA:14829]
